Cell cycle organisation > DNA replication > initiation > auxiliary factor (CDC45)
Zostera marina, MapMan bin assignment (PLAZA 5.0)

Identifier: 13.2.2.1
Parent bin: Cell cycle organisation > DNA replication > initiation

Genes assigned to this bin (1):
- Zosma03g30420
